Glycogen biosynthesis in Peptidiphaga gingivicola

Class: Glycan biosynthesis. Proteins placed by automatic annotation (unreviewed entries).

Member: glucose-1-phosphate adenylyltransferase (EC 2.7.7.27). Genes: glgC (A4H34_07745, A0A179B6W4)
  alpha-D-glucose 1-phosphate + ATP + H(+) = ADP-alpha-D-glucose + diphosphate [RHEA:12120]
Other members. Genes: glgB (A4H34_08195, A0A179B246)
